One subsystem of KBase model GCF_000340905.1, a genome-scale metabolic model of Candidatus Kinetoplastidibacterium galati TCC219: 4 reactions and 1 gene.
The model file names no subsystems; reactions are grouped by the subsystem or pathway that their identifiers have in BiGG, VMH, KEGG or MetaCyc, so a group may be only a fragment of its pathway.

1. 1-Deoxy-D-xylulose-5-phosphate pyruvate-lyase (carboxylating), EC 2.2.1.7
   Pyruvate + H+ + Glyceraldehyde3-phosphate => CO2 + 1-deoxy-D-xylulose5-phosphate  (cytosol)
   Genes: ST1E_RS01940
   KEGG R05636

2. ATP:4-amino-2-methyl-5-phosphomethylpyrimidine phosphotransferase, EC 2.7.4.7
   ATP + H+ + 4-Amino-5-phosphomethyl-2-methylpyrimidine => ADP + 4-Amino-2-methyl-5-diphosphomethylpyrimidine  (cytosol)
   KEGG R04509

3. 2-methyl-4-amino-5-hydroxymethylpyrimidine-diphosphate:4-methyl-5-(2-phosphoethyl)-thiazole 2-methyl-4-aminopyridine-5-methenyltransferase, EC 2.5.1.3
   4-Methyl-5--2-phosphoethyl-thiazole + 4-Amino-2-methyl-5-diphosphomethylpyrimidine => PPi + Thiamine phosphate  (cytosol)
   KEGG R03223

4. ATP:thiamin-phosphate phosphotransferase, EC 2.7.4.16
   ATP + H+ + Thiamine phosphate => ADP + TPP  (cytosol)
   KEGG R00617

Subsystem: Thiamine metabolism